Lipopolysaccharide Biosynthesis / Recycling in Bacillus farraginis DSM 16013
Subsystem of EMBL GEMs Bacillus farraginis DSM 16013, a genome-scale metabolic model of Bacillus farraginis DSM 16013. It holds 32 reactions and 10 genes.
The model file names no subsystems; reactions are grouped by the subsystem or pathway that their identifiers have in BiGG, VMH, KEGG or MetaCyc, so a group may be only a fragment of its pathway.

reaction | equation | compartment | EC | gene rule | PMID
KDOPS: 3-deoxy -D-manno-octulosonic -acid 8-phosphate synthase | D-Arabinose 5-phosphate + H2O + Phosphoenolpyruvate → 3-Deoxy-D-manno-octulosonate 8-phosphate + Phosphate | cytosol | 2.5.1.55 | WP_058003712.1 | -
KDOPP: 3-deoxy-manno-octulosonate-8-phosphatase | H2O + 3-Deoxy-D-manno-octulosonate 8-phosphate → 3-Deoxy-D-manno-2-octulosonate + Phosphate | cytosol | 3.1.3.45 | WP_058003710.1 | -
S7PI: Sedoheptulose 7-phosphate isomerase | Sedoheptulose 7-phosphate → D-Glycero-D-manno-heptose 7-phosphate | cytosol | 5.3.1.28 | WP_058003467.1 | -
GMHEPK: D-glycero-D-manno-heptose 7-phosphate kinase | ATP + D-Glycero-D-manno-heptose 7-phosphate → ADP + D-Glycero-D-manno-heptose 1,7-bisphosphate + H+ | cytosol | - | WP_058002882.1 | -
GMHEPPA: D-glycero-D-manno-heptose 1,7-bisphosphate phosphatase | D-Glycero-D-manno-heptose 1,7-bisphosphate + H2O → D-Glycero-D-manno-heptose 1-phosphate + Phosphate | cytosol | - | WP_058006737.1 | -
GMHEPAT: D-glycero-D-manno-hepose 1-phosphate adenyltransferase | ATP + D-Glycero-D-manno-heptose 1-phosphate + H+ → ADP-D-glycero-D-manno-heptose + Diphosphate | cytosol | 2.7.7.70 | WP_058002882.1 | -
AGMHE: ADP-D-glycero-D-manno-heptose epimerase | ADP-D-glycero-D-manno-heptose → ADP-L-glycero-D-manno-heptose | cytosol | 5.1.3.20 | WP_058005741.1 | -
HEPT1: Heptosyltransferase I (LPS core synthesis) | ADP-L-glycero-D-manno-heptose + KDO(2)-lipid (A) → ADP + H+ + Heptosyl-kdo2-lipidA | cytosol | 2.4 | - | -
HEPT2: Heptosyltransferase II (LPS core synthesis) | ADP-L-glycero-D-manno-heptose + Heptosyl-kdo2-lipidA → ADP + H+ + Heptosyl-heptosyl-kdo2-lipidA | cytosol | 2 | - | -
GLCTR4: Glucosyltransferase (LPS core synthesis) (glucosyl-(1->4Hep1)-heptosyl-(1->3)-heptosyl-(1->5)-kdo2-lipidA) | Heptosyl-heptosyl-kdo2-lipidA + UDPglucose → H+ + UDP + Glucosyl-heptosyl-heptosyl-kdo2-lipidA | cytosol | - | WP_058004840.1 | -
HEPT5: Heptosyltransferase (LPS core synthesis) (heptosyl-(1->3Hep2)-glucosyl-(1->4Hep1)-heptosyl-(1->3)-heptosyl-(1->5)-kdo2-lipidA) | ADP-L-glycero-D-manno-heptose + Glucosyl-heptosyl-heptosyl-kdo2-lipidA → ADP + H+ + Heptosyl-glucosyl-heptosyl-heptosyl-kdo2-lipidA | cytosol | - | - | -
GM1LIPAabcpp: Geobacter metallireucens modelified lipid A transport via ABC system (periplasm) | ATP [cytosol] + H2O [cytosol] + Heptosyl-glucosyl-heptosyl-heptosyl-kdo2-lipidA [cytosol] → ADP [cytosol] + H+ [cytosol] + Phosphate [cytosol] + Heptosyl-glucosyl-heptosyl-heptosyl-kdo2-lipidA [periplasm] | several | - | WP_058005660.1 | -
LA4NTGM1pp: 4-amino-4-deoxy-L-arabinotransferase (LPS lipid A modification, periplasmic face of membrane)) | Undecaprenyl phosphate-4-amino-4-deoxy-L-arabinose + Heptosyl-glucosyl-heptosyl-heptosyl-kdo2-lipidA → Undecaprenyl phosphate + 4-Amino-4-deoxy-L-arabinose modified core oligosaccharide lipid A (G. metallireducens, variant 1) | periplasm | - | - | -
GM1LIPAabctex: G. metallireducens core lipid A transport via ABC system (periplasm to extracellular) | ATP [cytosol] + H2O [cytosol] + 4-Amino-4-deoxy-L-arabinose modified core oligosaccharide lipid A (G. metallireducens, variant 1) [periplasm] → ADP [cytosol] + H+ [cytosol] + Phosphate [cytosol] + 4-Amino-4-deoxy-L-arabinose modified core oligosaccharide lipid A (G. metallireducens, variant 1) [extracellular space] | several | - | - | -
UDCPPtppi: Undecaprenyl phosphate transport (cytoplasm to periplasm) | Undecaprenyl phosphate [periplasm] → Undecaprenyl phosphate [cytosol] | several | - | - | -
OGLT: Galactosyltransferase LPS O antigen biosynthesis | Undecaprenyl phosphate + UDPgalactose → UMP + Undecaprenyl-diphosphate-galactose | cytosol | - | - | -
ORLT: Rhamnosyl transferase LPS O antigen biosynthesis | DTDP-L-rhamnose + Undecaprenyl-diphosphate-galactose → DTDP + H+ + Undecaprenyl-diphosphate-galactose-rhamnose | cytosol | - | - | -
OMLT: Mannosyl transferase LPS O antigen biosynthesis | GDP-D-mannose + Undecaprenyl-diphosphate-galactose-rhamnose → GDP + H+ + Undecaprenyl-diphosphate-galactose-rhamnose-mannose | cytosol | - | - | -
OALT: Abequosyl transferase LPS O antigen biosynthesis | Undecaprenyl-diphosphate-galactose-rhamnose-mannose + CDP-abequose → CDP + H+ + Undecaprenyl diphosphate galactose-rhamnose-mannose-abequose | cytosol | - | - | -
UAGAAT: UDP-N-acetylglucosamine acyltransferase | (R)-3-Hydroxytetradecanoyl-[acyl-carrier protein] + UDP-N-acetyl-D-glucosamine ⇌ Acyl carrier protein + UDP-3-O-(3-hydroxytetradecanoyl)-N-acetylglucosamine | cytosol | 2.3.1.129 | - | -
UHGADA: UDP-3-O-acetylglucosamine deacetylase | H2O + UDP-3-O-(3-hydroxytetradecanoyl)-N-acetylglucosamine → Acetate + UDP-3-O-(3-hydroxytetradecanoyl)-D-glucosamine | cytosol | 3.5.1.108 | - | -
U23GAAT: UDP-3-O-(3-hydroxymyristoyl)glucosamine acyltransferase | (R)-3-Hydroxytetradecanoyl-[acyl-carrier protein] + UDP-3-O-(3-hydroxytetradecanoyl)-D-glucosamine → Acyl carrier protein + H+ + UDP-2,3-bis(3-hydroxytetradecanoyl)glucosamine | cytosol | 2.3.1.191 | WP_058004828.1 | -
LPADSS: Lipid A disaccaride synthase | 2,3-Bis(3-hydroxytetradecanoyl)-beta-D-glucosaminyl 1-phosphate + UDP-2,3-bis(3-hydroxytetradecanoyl)glucosamine → H+ + Lipid A Disaccharide + UDP | cytosol | 2.4.1.182 | - | -
TDSK: Tetraacyldisaccharide 4'kinase | ATP + Lipid A Disaccharide → ADP + H+ + 2,3,2'3'-Tetrakis(beta-hydroxymyristoyl)-D-glucosaminyl-1,6-beta-D-glucosamine 1,4'-bisphosphate | cytosol | 2.7.1.130 | - | -
MOAT: 3-deoxy-D-manno-octulosonic acid transferase | CMP-3-deoxy-D-manno-octulosonate + 2,3,2'3'-Tetrakis(beta-hydroxymyristoyl)-D-glucosaminyl-1,6-beta-D-glucosamine 1,4'-bisphosphate → CMP + H+ + KDO-lipid IV(A) | cytosol | 2.4.99.12 | - | -
MOAT2: 3-deoxy-D-manno-octulosonic acid transferase | CMP-3-deoxy-D-manno-octulosonate + KDO-lipid IV(A) → CMP + H+ + KDO(2)-lipid IV(A) | cytosol | 2.4.99.13 | - | -
EDTXS1: Endotoxin Synthesis (lauroyl transferase) | Dodecanoyl-ACP (n-C12:0ACP) + KDO(2)-lipid IV(A) → Acyl carrier protein + KDO(2)-lipid IV(A) with laurate | cytosol | 2.3.1.241 | - | -
EDTXS2: Endotoxin Synthesis (myristoyl transferase) | KDO(2)-lipid IV(A) with laurate + Myristoyl-ACP (n-C14:0ACP) → Acyl carrier protein + KDO(2)-lipid (A) | cytosol | 2.3.1.243 | - | -
USHD: UDP-sugar hydrolase | H2O + UDP-2,3-bis(3-hydroxytetradecanoyl)glucosamine → 2 H+ + 2,3-Bis(3-hydroxytetradecanoyl)-beta-D-glucosaminyl 1-phosphate + UMP | cytosol | 3.6.1.54 | - | -
UDPGDC: UDP-glucuronate C-4'' decarboxylase | NAD+ + UDP-D-glucuronate → CO2 + NADH + UDP-4-keto-pyranose | cytosol | 1.1.1.305 | - | -
UDPKAAT: UDP-4''-ketopentose:UDP-4-amino-4-deoxy-L-arabinose aminotransferase | L-Glutamate + UDP-4-keto-pyranose ⇌ 2-Oxoglutarate + Uridine 5''-diphospho-{beta}-4-deoxy-4-amino-L-arabinose | cytosol | 2.6.1.87 | WP_058005572.1 | -
ULA4Ntppi: Transport (cytoplasm to periplasm) | Undecaprenyl phosphate-4-amino-4-deoxy-L-arabinose [cytosol] → Undecaprenyl phosphate-4-amino-4-deoxy-L-arabinose [periplasm] | several | - | - | -

Genes: WP_058005741.1, WP_058004840.1, WP_058005660.1, WP_058002882.1, WP_058006737.1, WP_058003710.1, WP_058003712.1, WP_058003467.1, WP_058004828.1, WP_058005572.1